Organism: Oryza alta
Source: MapMan bin assignment (PLAZA 5.0)

Genes assigned to this bin (1):
- GWHGAZTO004125

MapMan bin: RNA processing > organelle machinery > RNA modification > C-to-U RNA editing > PPR-type RNA editing factor activities > RNA editing factor (MEF1)
Identifier: 16.11.3.3.4.3
Parent bin: RNA processing > organelle machinery > RNA modification > C-to-U RNA editing > PPR-type RNA editing factor activities
